Glycogen biosynthesis in Salmonella enterica subsp. arizonae

Class: Glycan biosynthesis. Proteins placed by automatic annotation (unreviewed entries).

Member: starch synthase (EC 2.4.1.21). Genes: glgA_2 (NCTC7307_00336, A0A2X4TBG4)
  [(1->4)-alpha-D-glucosyl](n) + ADP-alpha-D-glucose = [(1->4)-alpha-D-glucosyl](n+1) + ADP + H(+) [RHEA:18189]
